Pyridoxine 5'-phosphate biosynthesis in Lentzea tibetensis

Class: Cofactor biosynthesis. Proteins placed by automatic annotation (unreviewed entries).

Sub-pathway: pyridoxine 5'-phosphate from D-erythrose 4-phosphate
Step 3 of 5: phosphoserine transaminase (EC 2.6.1.52). Genes: serC (FKR81_22615, A0A563ER64)
  O-phospho-L-serine + 2-oxoglutarate = 3-phosphooxypyruvate + L-glutamate [RHEA:14329]
  4-(phosphooxy)-L-threonine + 2-oxoglutarate = (R)-3-hydroxy-2-oxo-4-phosphooxybutanoate + L-glutamate [RHEA:16573]
